Protein translocation > chloroplast > outer envelope TOC translocation system > translocation channel (Toc75-III)
Solanum tuberosum, MapMan bin assignment (PLAZA 5.0)

Identifier: 23.1.2.1
Parent bin: Protein translocation > chloroplast > outer envelope TOC translocation system

Genes assigned to this bin (1):
- LOC102601164 (protein TOC75-3, chloroplastic)
